Organism: Cephaloticoccus capnophilus. Proteins placed by automatic annotation (unreviewed entries).

Member: lipid IVA 3-deoxy-D-manno-octulosonic acid transferase (EC 2.4.99.12). Genes: AXK12_07905 (A0A139SI36)
  lipid IVA (E. coli) + CMP-3-deoxy-beta-D-manno-octulosonate = alpha-Kdo-(2->6)-lipid IVA (E. coli) + CMP + H(+) [RHEA:28066]

Pathway: LPS core biosynthesis (bacterial outer membrane biogenesis) in Cephaloticoccus capnophilus.
